EMBL GEMs Wolinella succinogenes DSM 1740 DSMZ 1740: Reactions with no subsystem
Organism: Wolinella succinogenes DSM 1740 DSMZ 1740
4 reactions and 2 genes.

1. Arsenate reductase (thioredoxin) (ASR2), EC 1.20.4.4
   Arsenate + Reduced thioredoxin -> Arsenite + H2O + Oxidized thioredoxin  (cytosol)
   Genes: WP_011138673.1

2. KDOCT, EC 2.7.7.38
   CTP + 3-Deoxy-D-manno-2-octulosonate -> CMP-3-deoxy-D-manno-octulosonate + Diphosphate  (cytosol)
   Genes: WP_011139709.1

3. SCYSSL (SCYSSL_1)
   2 Reduced glutathione + S-Sulfo-L-cysteine <-> L-Cysteine + Oxidized glutathione + H+ + Sulfite  (cytosol)

4. Biomass reaction (Growth)
   0.000215957 10-Formyltetrahydrofolate + 0.497466 L-Alanine + 0.000215957 S-Adenosyl-L-methionine + 0.286451 L-Arginine + 0.233442 L-Asparagine + 0.233442 L-Aspartate + 52.4155 ATP + 0.00504062 Calcium + 0.00504062 Chloride + 0.000557809 CoA + 9.68419e-05 Co2+ + 0.129292 CTP + 0.000686609 Cu2+ + 0.0886878 L-Cysteine + 0.0253397 DATP + 0.0261638 DCTP + 0.0261638 DGTP + 0.0253397 DTTP + 0.000215957 FAD + 0.00650293 Fe2+ + 0.00756142 Fe3+ + 0.254849 L-Glutamine + 0.254849 L-Glutamate + 0.59329 Glycine + 0.208303 GTP + 47.0666 H2O + 0.0917461 L-Histidine + 0.281354 L-Isoleucine + 0.189029 Potassium + 0.436303 L-Leucine + 0.332324 L-Lysine + 0.148832 L-Methionine + 0.00840103 Magnesium + 0.000215957 5,10-Methylenetetrahydrofolate + 0.000669178 Mn2+ + 9.68419e-05 Menaquinol 8 + 0.00177318 NAD+ + 0.000432883 NADP+ + 0.179414 L-Phenylalanine + 0.214074 L-Proline + 0.000215957 Pyridoxal 5'-phosphate + 0.000215957 Riboflavin + 0.208977 L-Serine + 0.004201 Sulfate + 0.000215957 5,6,7,8-Tetrahydrofolate + 0.000215957 Thiamine diphosphate + 0.245675 L-Threonine + 0.0550478 L-Tryptophan + 0.133541 L-Tyrosine + 0.0968419 Undecaprenyl-diphospho-N-acetylmuramoyl-(N-acetylglucosamine)-L-ala-D-glu-meso-2,6-diaminopimeloyl-D-ala-D-ala + 0.139553 UTP + 0.409798 L-Valine + 0.000330231 Zinc -> 52.2462 ADP + 52.2462 H+ + 52.242 Phosphate + 0.749462 Diphosphate  (cytosol)

Genes: WP_011138673.1, WP_011139709.1